Organism: Zea mays
Source: MapMan bin assignment (PLAZA 5.0)

Genes assigned to this bin (1):
- dsy2 (desynaptic2)

MapMan bin: Cell cycle organisation > mitosis and meiosis > meiotic recombination > meiotic initiation > chromosome axis protein (ASY3)
Identifier: 13.3.5.1.5
Parent bin: Cell cycle organisation > mitosis and meiosis > meiotic recombination > meiotic initiation
